Phenylalanine metabolism - Halalkaliarchaeum sp. AArc-CO
KEGG pathway haaa00360
Organism: Halalkaliarchaeum sp. AArc-CO (Prokaryotes > Archaea > Methanobacteriota > Halalkaliarchaeum)
Derived from the reference map by orthology, which does not show that the pathway is active here.
Class: Metabolism > Amino acid metabolism

Reactions:
(3S)-3-Hydroxyadipyl-CoA => 3-Oxoadipyl-CoA. (3S)-3-Hydroxyadipyl-CoA + NAD+ <=> 3-Oxoadipyl-CoA + NADH + H+ (R06941, EC 1.1.1.157). Catalysed by 3-hydroxybutyryl-CoA dehydrogenase: fadB2 (AArcCO_2138).
Phenylpyruvate <=> L-Phenylalanine. L-Phenylalanine + 2-Oxoglutarate <=> Phenylpyruvate + L-Glutamate (R00694, EC 2.6.1.1, 2.6.1.9). Catalysed by aspartate aminotransferase: AArcCO_1605, AArcCO_2005, AArcCO_2279; histidinol-phosphate aminotransferase: hisC2 (AArcCO_2312).
2-Phenylacetamide => Phenylacetic acid. 2-Phenylacetamide + H2O <=> Phenylacetic acid + Ammonia (R02540, EC 3.5.1.4). Catalysed by amidase: gatA (AArcCO_4008).
L-Phenylalanine => 2-Phenylacetamide. L-Phenylalanine + Oxygen <=> 2-Phenylacetamide + CO2 (R00698, EC 1.11.1.21). Catalysed by catalase-peroxidase: katG (AArcCO_1784).
